One subsystem of EMBL GEMs Paenibacillus oryzae 1DrF 4, a genome-scale metabolic model of Paenibacillus oryzae 1DrF 4: 4 reactions and 4 genes.
The model file names no subsystems; reactions are grouped by the subsystem or pathway that their identifiers have in BiGG, VMH, KEGG or MetaCyc, so a group may be only a fragment of its pathway.

reaction | equation | compartment | EC | gene rule | PMID
Adenylate kinase (Inorganic triphosphate) | AMP + Inorganic triphosphate <=> ADP + Diphosphate | cytosol | 2.7.4.3 | WP_068679330.1 | -
CMP deaminase | CMP + H+ + H2O => Ammonium + UMP | cytosol | 3.5.4.12 | WP_068686710.1 | -
CTP synthase  NH3 | ATP + Ammonium + UTP => ADP + CTP + 2 H+ + Phosphate | cytosol | 6.3.4.2 | WP_068680267.1 | -
5-Methylcytosine aminohydrolase | H+ + H2O + 5-Methylcytosine <=> Ammonium + Thymine | cytosol | 3.5.4.1 | WP_068686187.1 | -

Subsystem: Nucleotide Metabolism